A KEGG organism pathway
Organism: Streptomyces citrinus (Prokaryotes > Bacteria > Actinomycetota > Streptomyces)
Derived from the reference map by orthology, which does not show that the pathway is active here.
Only part of this genome's gene assignments is listed here.

Reactions:
2-Deoxy-5-keto-D-gluconic acid => 2-Deoxy-5-keto-D-gluconic acid 6-phosphate. 2-Deoxy-5-keto-D-gluconic acid + ATP <=> 2-Deoxy-5-keto-D-gluconic acid 6-phosphate + ADP (R05661, EC 2.7.1.92). Catalysed by 5-dehydro-2-deoxygluconokinase: iolC (V2W30_00850).
3-Oxopropanoate => Acetyl-CoA. 3-Oxopropanoate + CoA + NAD+ <=> Acetyl-CoA + CO2 + NADH + H+ (R00705, EC 1.2.1.18, 1.2.1.27). Catalysed by malonate-semialdehyde dehydrogenase (acetylating) / methylmalonate-semialdehyde dehydrogenase: mmsA (V2W30_14245).
3-Oxopropanoate => Acetyl-CoA. 3-Oxopropanoate + CoA + NADP+ <=> Acetyl-CoA + CO2 + NADPH + H+ (R00706, EC 1.2.1.18). Catalysed by malonate-semialdehyde dehydrogenase (acetylating) / methylmalonate-semialdehyde dehydrogenase: mmsA.
Glycerone phosphate => D-Glyceraldehyde 3-phosphate. D-Glyceraldehyde 3-phosphate <=> Glycerone phosphate (R01015, EC 5.3.1.1). Catalysed by triosephosphate isomerase (TIM): tpiA (V2W30_09735).
1D-myo-Inositol 3-phosphate => 1-Phosphatidyl-1D-myo-inositol 3-phosphate. 1D-myo-Inositol 3-phosphate + CDP-diacylglycerol <=> 1-Phosphatidyl-1D-myo-inositol 3-phosphate + CMP (R13328, EC 2.7.8.-). Catalysed by phosphatidylinositol phosphate synthase: V2W30_06800.

Name of this pathway: Inositol phosphate metabolism - Streptomyces citrinus
KEGG pathway scit00562
Class: Metabolism > Carbohydrate metabolism
